S-adenosyl-L-methionine biosynthesis in Aeromonas sobria

Class: Amino-acid biosynthesis. Proteins placed by automatic annotation (unreviewed entries).

Sub-pathway: S-adenosyl-L-methionine from L-methionine
Step 1 of 1: methionine adenosyltransferase (EC 2.5.1.6). Genes: metK (CJP16_15965, A0A1S2CPW4)
  L-methionine + ATP + H2O = S-adenosyl-L-methionine + phosphate + diphosphate [RHEA:21080]
